MapMan bin: RNA biosynthesis > RNA polymerase II-dependent transcription > transcription co-activation > TFIId complex > component TAF4
Species: Hordeum vulgare
Database: MapMan bin assignment (PLAZA 5.0)
Identifier: 15.3.4.2.4
Parent bin: RNA biosynthesis > RNA polymerase II-dependent transcription > transcription co-activation > TFIId complex

Genes assigned to this bin (2):
- Horvu_MOREX_4H01G213900
- Horvu_MOREX_6H01G368800
